Riboflavin biosynthesis in Saprolegnia diclina VS20

Class: Cofactor biosynthesis. Proteins placed by automatic annotation (unreviewed entries).

Sub-pathway: riboflavin from 2-hydroxy-3-oxobutyl phosphate and 5-amino-6-(D-ribitylamino)uracil
Step 1 of 2: 6,7-dimethyl-8-ribityllumazine synthase (EC 2.5.1.78). Genes: SDRG_13168 (T0Q3I2)
  (2S)-2-hydroxy-3-oxobutyl phosphate + 5-amino-6-(D-ribitylamino)uracil = 6,7-dimethyl-8-(1-D-ribityl)lumazine + phosphate + 2 H2O + H(+) [RHEA:26152]

Not placed at a step:
Other members. Genes: SDRG_13856 (T0Q544), SDRG_16503 (T0R0Y2)
